Pathway: Phenylalanine, tyrosine and tryptophan biosynthesis - Natrinema sp. J7-2
KEGG pathway nat00400
Organism: Natrinema sp. J7-2 (Prokaryotes > Archaea > Methanobacteriota > Natrinema)
Genes are placed on KEGG's reference pathway by orthology. The organism may not use every step.
Class: Metabolism > Amino acid metabolism

Tryptophan biosynthesis, chorismate => tryptophan (module M00023, complete in this genome)
1) Chorismate => Anthranilate. Chorismate + Ammonia <=> Anthranilate + Pyruvate + H2O (R00985, EC 4.1.3.27). Catalysed by anthranilate synthase component I: NJ7G_4083, NJ7G_1565; anthranilate synthase component II: NJ7G_1566, NJ7G_4084. Alternatively: Chorismate + L-Glutamine <=> Anthranilate + Pyruvate + L-Glutamate (R00986, EC 4.1.3.27). Catalysed by anthranilate synthase component I: NJ7G_4083, NJ7G_1565; anthranilate synthase component II: NJ7G_1566, NJ7G_4084.
2) Anthranilate <=> N-(5-Phospho-D-ribosyl)anthranilate. N-(5-Phospho-D-ribosyl)anthranilate + Diphosphate <=> Anthranilate + 5-Phospho-alpha-D-ribose 1-diphosphate (R01073, EC 2.4.2.18). Catalysed by anthranilate phosphoribosyltransferase: NJ7G_0151, NJ7G_1563.
3) N-(5-Phospho-D-ribosyl)anthranilate <=> 1-(2-Carboxyphenylamino)-1-deoxy-D-ribulose 5-phosphate (R03509, EC 5.3.1.24). Catalysed by phosphoribosylanthranilate isomerase: NJ7G_1564.
4) 1-(2-Carboxyphenylamino)-1-deoxy-D-ribulose 5-phosphate <=> Indoleglycerol phosphate. 1-(2-Carboxyphenylamino)-1-deoxy-D-ribulose 5-phosphate <=> Indoleglycerol phosphate + CO2 + H2O (R03508, EC 4.1.1.48). Catalysed by indole-3-glycerol phosphate synthase: NJ7G_4131.
5) Indoleglycerol phosphate <=> L-Tryptophan. L-Serine + Indoleglycerol phosphate <=> L-Tryptophan + D-Glyceraldehyde 3-phosphate + H2O (R02722, EC 4.2.1.20). Catalysed by tryptophan synthase alpha chain: NJ7G_4133; tryptophan synthase beta chain: NJ7G_2589, NJ7G_4132.

Shikimate pathway, phosphoenolpyruvate + erythrose-4P => chorismate (module M00022, partly present)
1) Phosphoenolpyruvate + D-Erythrose 4-phosphate => 2-Dehydro-3-deoxy-D-arabino-heptonate 7-phosphate. Reaction R01826. No gene is listed for this step.
2) 2-Dehydro-3-deoxy-D-arabino-heptonate 7-phosphate => 3-Dehydroquinate. Reaction R03083. No gene is listed for this step.
3) 3-Dehydroquinate <=> 3-Dehydroshikimate. 3-Dehydroquinate <=> 3-Dehydroshikimate + H2O (R03084, EC 4.2.1.10). Catalysed by 3-dehydroquinate dehydratase I: NJ7G_4144.
4) 3-Dehydroshikimate <=> Shikimate. Shikimate + NADP+ <=> 3-Dehydroshikimate + NADPH + H+ (R02413, EC 1.1.1.25). Catalysed by shikimate dehydrogenase: NJ7G_4081.
5) Shikimate => Shikimate 3-phosphate. ATP + Shikimate <=> ADP + Shikimate 3-phosphate (R02412, EC 2.7.1.71). Catalysed by shikimate kinase: NJ7G_1533.
6) Shikimate 3-phosphate <=> 5-O-(1-Carboxyvinyl)-3-phosphoshikimate. Phosphoenolpyruvate + Shikimate 3-phosphate <=> Orthophosphate + 5-O-(1-Carboxyvinyl)-3-phosphoshikimate (R03460, EC 2.5.1.19). Catalysed by 3-phosphoshikimate 1-carboxyvinyltransferase: NJ7G_3186.
7) 5-O-(1-Carboxyvinyl)-3-phosphoshikimate => Chorismate. 5-O-(1-Carboxyvinyl)-3-phosphoshikimate <=> Chorismate + Orthophosphate (R01714, EC 4.2.3.5). Catalysed by chorismate synthase: NJ7G_3604.

Phenylalanine biosynthesis, chorismate => phenylpyruvate => phenylalanine (module M00024, partly present)
1) Chorismate <=> Prephenate (R01715, EC 5.4.99.5). Catalysed by chorismate mutase: NJ7G_1532.
2) Prephenate => Phenylpyruvate. Prephenate <=> Phenylpyruvate + H2O + CO2 (R01373, EC 4.2.1.51). Catalysed by prephenate dehydratase: NJ7G_0071.
3) Phenylpyruvate <=> L-Phenylalanine. L-Phenylalanine + 2-Oxoglutarate <=> Phenylpyruvate + L-Glutamate (R00694, EC 2.6.1.1, 2.6.1.9). Catalysed by aspartate aminotransferase: NJ7G_3742, NJ7G_1211, NJ7G_1312; histidinol-phosphate aminotransferase: NJ7G_0770.

Tyrosine biosynthesis, chorismate => HPP => tyrosine (module M00025, partly present)
1) Chorismate <=> Prephenate. Reaction R01715 (NJ7G_1532), as in step 1 of module M00024.
2) Prephenate <=> 3-(4-Hydroxyphenyl)pyruvate. Prephenate + NAD+ <=> 3-(4-Hydroxyphenyl)pyruvate + CO2 + NADH + H+ (R01728, EC 1.3.1.12). Catalysed by prephenate dehydrogenase: NJ7G_3764.
3) 3-(4-Hydroxyphenyl)pyruvate <=> L-Tyrosine. L-Tyrosine + 2-Oxoglutarate <=> 3-(4-Hydroxyphenyl)pyruvate + L-Glutamate (R00734, EC 2.6.1.1, 2.6.1.9). Catalysed by aspartate aminotransferase: NJ7G_3742, NJ7G_1211, NJ7G_1312; histidinol-phosphate aminotransferase: NJ7G_0770.

Further reactions
* L-Arogenate => L-Phenylalanine. L-Arogenate <=> L-Phenylalanine + H2O + CO2 (R00691, EC 4.2.1.51). Catalysed by prephenate dehydratase: NJ7G_0071.
* Indoleglycerol phosphate <=> Indole. Indoleglycerol phosphate <=> Indole + D-Glyceraldehyde 3-phosphate (R02340, EC 4.2.1.20). Catalysed by tryptophan synthase alpha chain: NJ7G_4133; tryptophan synthase beta chain: NJ7G_2589, NJ7G_4132.
* Indole => L-Tryptophan. L-Serine + Indole <=> L-Tryptophan + H2O (R00674, EC 4.2.1.20). Catalysed by tryptophan synthase alpha chain: NJ7G_4133; tryptophan synthase beta chain: NJ7G_2589, NJ7G_4132.
* 6-Deoxy-5-ketofructose 1-phosphate + L-Aspartate 4-semialdehyde => 2-Amino-3,7-dideoxy-D-threo-hept-6-ulosonic acid. L-Aspartate 4-semialdehyde + 6-Deoxy-5-ketofructose 1-phosphate <=> 2-Amino-3,7-dideoxy-D-threo-hept-6-ulosonic acid + Hydroxypyruvaldehyde phosphate (R08568, EC 2.2.1.10). Catalysed by fructose-bisphosphate aldolase / 2-amino-3,7-dideoxy-D-threo-hept-6-ulosonate synthase: NJ7G_4134.
* 2-Amino-3,7-dideoxy-D-threo-hept-6-ulosonic acid => 3-Dehydroquinate. 2-Amino-3,7-dideoxy-D-threo-hept-6-ulosonic acid + H2O + NAD+ <=> 3-Dehydroquinate + Ammonia + NADH + H+ (R08569, EC 1.4.1.24). Catalysed by 3-dehydroquinate synthase II: NJ7G_4142.

Compounds on the reference map, across all species
Phosphoenolpyruvate; L-Tryptophan; L-Phenylalanine; L-Tyrosine; Anthranilate; 5-Phospho-alpha-D-ribose 1-diphosphate; Phenylpyruvate; 3,4-Dihydroxybenzoate; Chorismate; Prephenate; D-Erythrose 4-phosphate; Quinate; D-Fructose 1,6-bisphosphate; L-Aspartate 4-semialdehyde; Indole; Shikimate; 3-Hydroxybenzoate; L-Arogenate; 3-Dehydroquinate; D-Fructose 1-phosphate; 3-(4-Hydroxyphenyl)pyruvate; 5-O-(1-Carboxyvinyl)-3-phosphoshikimate; 1-(2-Carboxyphenylamino)-1-deoxy-D-ribulose 5-phosphate; 3-Dehydroshikimate; Shikimate 3-phosphate; Indoleglycerol phosphate; N-(5-Phospho-D-ribosyl)anthranilate; 2-Dehydro-3-deoxy-D-arabino-heptonate 7-phosphate; 6-Deoxy-5-ketofructose 1-phosphate; 2-Amino-3,7-dideoxy-D-threo-hept-6-ulosonic acid; L-Homophenylalanine; 2-Oxo-4-phenylbutyric acid; 2-Benzylmalic acid; 3-Benzylmalic acid; (4R,5R)-4,5-Dihydroxycyclohexa-1(6),2-diene-1-carboxylate

Modules complete in this genome
* Tryptophan biosynthesis, chorismate => tryptophan (M00023)

Related pathways
* Glycolysis / Gluconeogenesis; Pentose phosphate pathway; Ubiquinone and other terpenoid-quinone biosynthesis; Tyrosine metabolism; Phenylalanine metabolism; Benzoate degradation; Tryptophan metabolism; Folate biosynthesis
